Organism: Spirodela polyrhiza
Source: MapMan bin assignment (MapMan store resource 545)

Protein kinase (3):
spipo12g0024900, spipo14g0003200, spipo21g0015200

Protein kinase (1):
spipo15g0004800

Signalling protein kinase (5):
spipo0g0139200, spipo11g0038900, spipo1g0032100, spipo23g0009100, spipo5g0062900

MapMan bin: Phytohormone action > brassinosteroid > perception and signal transduction > receptor complex
Identifier: 11.3.2.1
Parent bin: Phytohormone action > brassinosteroid > perception and signal transduction
Child terms with annotated genes: Phytohormone action > brassinosteroid > perception and signal transduction > receptor complex > receptor protein kinase (BRI/BRL) (3); Phytohormone action > brassinosteroid > perception and signal transduction > receptor complex > co-receptor protein kinase (BAK/SERK) (1); Phytohormone action > brassinosteroid > perception and signal transduction > receptor complex > signalling protein kinase (BSK) (5)
